Araip.714GL targets
Arachis ipaensis, PlantRegMap

Method: promoter scan with the factor's binding motif, no further support

Genes with the motif in their promoter (396):
Araip.03SFR, Araip.06L93, Araip.07C53, Araip.08FP4, Araip.090I5, Araip.0B439, Araip.0D4EB, Araip.0J2TC, Araip.0P466, Araip.0UQ5V, Araip.0YD5V, Araip.1117E, Araip.12RRM, Araip.14S3R, Araip.19YRX, Araip.1C20S, Araip.1IH2T, Araip.1Q3SQ, Araip.1R1RN, Araip.1T581, Araip.1U5CY, Araip.1Z8DE, Araip.20WN4, Araip.20YHA, Araip.211YA,
Araip.22GD4, Araip.23M3Y, Araip.24T6U, Araip.24TNQ, Araip.25PGS, Araip.26RW0, Araip.2955M, Araip.2F15A, Araip.2F3TL, Araip.2JW96, Araip.2UZ36, Araip.307ME, Araip.30SFS, Araip.34E6V, Araip.36XSB, Araip.37KVD, Araip.386YD, Araip.3BP83, Araip.3F9DH, Araip.3FK0B, Araip.3J0BB, Araip.3M36F, Araip.3Q94J, Araip.3U6MH, Araip.3VS2F,
Araip.3W21Y, Araip.406J3, Araip.456FU, Araip.45RF8, Araip.48ER9, Araip.48NAY, Araip.48NMT, Araip.4996H, Araip.4A18K, Araip.4D2YK, Araip.4I0IC, Araip.4K7Z6, Araip.4U9WI, Araip.50B92, Araip.51MSV, Araip.52XKK, Araip.55044, Araip.55G54, Araip.58UVE, Araip.5A2BY, Araip.5AH4G, Araip.5E5YT, Araip.5LB7H, Araip.5VX8G, Araip.5XK34,
Araip.5YX35, Araip.62KUP, Araip.62YF9, Araip.6453M, Araip.64KFX, Araip.654RM, Araip.65AIV, Araip.67R8V, Araip.6AV95, Araip.6B1W5, Araip.6B3FB, Araip.6GZ8W, Araip.6H5GI, Araip.6IS1R, Araip.6NZ59, Araip.6XF23, Araip.6Y7QC, Araip.6YD6V, Araip.73U55, Araip.77A2T, Araip.79H77, Araip.7F4UY, Araip.7H31W, Araip.7JA5Q, Araip.7KZ68,
Araip.7U0UJ, Araip.81LC6, Araip.87PEG, Araip.8A49C, Araip.8C5FW, Araip.8E3V3, Araip.8F3VH, Araip.8HB4V, Araip.8HH4Z, Araip.8JA9Y, Araip.8JW62, Araip.8MG4D, Araip.8N9UM, Araip.8V7ZQ, Araip.92AJE, Araip.92L0C, Araip.94NYA, Araip.95VA5, Araip.97NC5, Araip.9G4LV, Araip.9H60T, Araip.9K298, Araip.9U7K5, Araip.A1EXH, Araip.A27R0,
Araip.A30HP, Araip.A326N, Araip.A523G, Araip.AA42A, Araip.ADC8R, Araip.AFD6R, Araip.AJ99C, Araip.AN4XQ, Araip.AR6KP, Araip.B1SJG, Araip.B3CY6, Araip.B4FQT, Araip.B5565, Araip.B817E, Araip.B8YA7, Araip.B9QE7, Araip.BCA9V, Araip.BDC4Y, Araip.BG5WL, Araip.BHV1A, Araip.BJ0UP, Araip.BLF65, Araip.BLL94, Araip.BNK4F, Araip.BT6B4,
Araip.BUW68, Araip.BV54W, Araip.C0Y3A, Araip.C9J41, Araip.CL471, Araip.CNH5B, Araip.CP2BE, Araip.CSX4W, Araip.CV9I5, Araip.D1Z4X, Araip.D2TDV, Araip.D30ND, Araip.D3BGZ, Araip.D3Y6T, Araip.D6I05, Araip.D6IXM, Araip.D837Q, Araip.D9XNI, Araip.DFU9Y, Araip.DW3Y4, Araip.DX1S4, Araip.DY62Y, Araip.E0VCC, Araip.E2GCB, Araip.E4D1J,
Araip.E6TMS, Araip.E92AK, Araip.EG329, Araip.EJ22R, Araip.EKH4M, Araip.F56AQ, Araip.F75FF, Araip.F77JF, Araip.FB0AM, Araip.FB3GC, Araip.FKF0I, Araip.FL6S0, Araip.G10ZD, Araip.G3NN0, Araip.G3R6I, Araip.G4GLJ, Araip.G4PE5, Araip.G7W4L, Araip.G9ELE, Araip.G9JL5, Araip.G9SCQ, Araip.GBH8B, Araip.GE10P, Araip.GH63W, Araip.GI4T0,
Araip.GM6C7, Araip.GQX1K, Araip.GRP0P, Araip.GS5D1, Araip.GT9CB, Araip.GT9V5, Araip.GU8AC, Araip.GZ5CH, Araip.H16LL, Araip.H9S11, Araip.HE71K, Araip.HF7IH, Araip.HFQ8C, Araip.HK2BK, Araip.HN6EP, Araip.HW1D0, Araip.HXX41, Araip.I19DK, Araip.I2QPU, Araip.I3EE6, Araip.I55SM, Araip.I83WR, Araip.I87AY, Araip.I9ZJ3, Araip.IE9TB,
Araip.IEW6X, Araip.IFZ9Y, Araip.ILI3K, Araip.ISZ7W, Araip.IT82Y, Araip.IY8H0, Araip.J0VA9, Araip.JA75T, Araip.JBJ75, Araip.JG5RP, Araip.JQE7B, Araip.JRM2E, Araip.K0BUY, Araip.K0K66, Araip.K0ZJI, Araip.K57AF, Araip.K60YG, Araip.K7CHB, Araip.KBI5C, Araip.KH4WR, Araip.KTB5G, Araip.KTV0I, Araip.KWT1V, Araip.L0TFD, Araip.L1KGY,
Araip.L8J6N, Araip.L9M83, Araip.LAN0P, Araip.LF9IQ, Araip.LJH0Z, Araip.LM8R6, Araip.LP961, Araip.LR5ES, Araip.LY1EK, Araip.M068K, Araip.M1RTA, Araip.M5LYU, Araip.M6SSE, Araip.MGE8C, Araip.MLC5R, Araip.MLX77, Araip.MP018, Araip.MQ6LT, Araip.MU5XW, Araip.MU877, Araip.MYF07, Araip.N098N, Araip.NAP6N, Araip.NID0Y, Araip.NJ5PC,
Araip.NM39U, Araip.P36KK, Araip.P51AR, Araip.P5EEK, Araip.PAJ8C, Araip.PE5ZI, Araip.PF4UF, Araip.PFC6Q, Araip.PKB5H, Araip.PM1HR, Araip.PRV7R, Araip.PY182, Araip.PY4YG, Araip.Q61XZ, Araip.Q6C8U, Araip.Q9692, Araip.Q9V7K, Araip.QE51A, Araip.QHV4Z, Araip.QIP6V, Araip.QKB7K, Araip.QNY9B, Araip.QP93E, Araip.QQJ4V, Araip.QRJ2P,
Araip.QS0ER, Araip.R14DN, Araip.R7LQW, Araip.R7SCV, Araip.R9F91, Araip.RCL52, Araip.RLZ5T, Araip.RMF8P, Araip.RPU1L, Araip.RQ84L, Araip.RW069, Araip.RW4FB, Araip.S0X2T, Araip.S13N9, Araip.SAF4G, Araip.SB1US, Araip.SC81T, Araip.SD87B, Araip.SE3HS, Araip.SK0HG, Araip.SMI0D, Araip.SPT51, Araip.SZB84, Araip.T11TI, Araip.T1TVM,
Araip.T25HF, Araip.T42NE, Araip.TB4C1, Araip.TE4CX, Araip.TE7YX, Araip.TF6DK, Araip.U81XM, Araip.UI9H9, Araip.UJR3L, Araip.UK5C1, Araip.UK7XR, Araip.US7J4, Araip.UY9SG, Araip.UZ48U, Araip.V20A0, Araip.V4KYR, Araip.V7N0F, Araip.V7P6Y, Araip.V8XXW, Araip.VA9E3, Araip.VEU5Q, Araip.VQV8F, Araip.VR25L, Araip.VRC3C, Araip.VT49U,
Araip.VWS8G, Araip.VY0MP, Araip.VZ4DX, Araip.VZP0Q, Araip.W26DM, Araip.W5HJS, Araip.W6BSG, Araip.W6JAC, Araip.W6ST8, Araip.W83RE, Araip.W92QP, Araip.WFE3U, Araip.WJ6IJ, Araip.WS6ZM, Araip.WU1YN, Araip.X05NJ, Araip.X70XP, Araip.XA1DG, Araip.XCN0X, Araip.XW60C, Araip.XWG83, Araip.XWZ46, Araip.Y1BF2, Araip.Y3M6J, Araip.Y69WY,
Araip.Y6FTL, Araip.Y90LF, Araip.YBY9J, Araip.YDT39, Araip.YGJ1S, Araip.YKK11, Araip.YRY38, Araip.Z2W11, Araip.Z40JQ, Araip.Z4ATC, Araip.Z9LG3, Araip.ZB615, Araip.ZF4WI, Araip.ZFT34, Araip.ZI7LB, Araip.ZI89S, Araip.ZJ030, Araip.ZJN5R, Araip.ZN2A5, Araip.ZPK2M, Araip.ZZ1XQ
